Organism: Candolleomyces aberdarensis. Proteins placed by automatic annotation (unreviewed entries).

Sub-pathway: D-ribose 5-phosphate from D-ribulose 5-phosphate (non-oxidative stage)
Step 1 of 1: ribose-5-phosphate isomerase (EC 5.3.1.6). Genes: EST38_g2031 (A0A4Q2DUP0)
  aldehydo-D-ribose 5-phosphate = D-ribulose 5-phosphate [RHEA:14657]

Sub-pathway: D-glyceraldehyde 3-phosphate and beta-D-fructose 6-phosphate from D-ribose 5-phosphate and D-xylulose 5-phosphate (non-oxidative stage)
Step 2 of 3: transaldolase (EC 2.2.1.2). Genes: EST38_g9999 (A0A4Q2DBT4)
  D-sedoheptulose 7-phosphate + D-glyceraldehyde 3-phosphate = D-erythrose 4-phosphate + beta-D-fructose 6-phosphate [RHEA:17053]

Sub-pathway: D-ribulose 5-phosphate from D-glucose 6-phosphate (oxidative stage)
Step 2 of 3: 6-phosphogluconolactonase (EC 3.1.1.31). Genes: EST38_g6446 (A0A4V1Q3Q6)
  6-phospho-D-glucono-1,5-lactone + H2O = 6-phospho-D-gluconate + H(+) [RHEA:12556]
Step 3 of 3: phosphogluconate dehydrogenase (NADP(+)-dependent, decarboxylating) (EC 1.1.1.44). Genes: EST38_g11594 (A0A4Q2D4I5)
  6-phospho-D-gluconate + NADP(+) = D-ribulose 5-phosphate + CO2 + NADPH [RHEA:10116]

Sub-pathway: D-xylulose 5-phosphate from D-ribulose 5-phosphate (non-oxidative stage)
Step 1 of 1: ribulose-phosphate 3-epimerase (EC 5.1.3.1). Genes: EST38_g2927 (A0A4Q2DR94)
  D-ribulose 5-phosphate = D-xylulose 5-phosphate [RHEA:13677]

Not placed at a step:
Other members. Genes: EST38_g609 (A0A4Q2E1J1)

Pathway: pentose phosphate pathway (carbohydrate degradation) in Candolleomyces aberdarensis.
